Organism: Mycobacterium novum. Proteins placed by automatic annotation (unreviewed entries).

Sub-pathway: 1-deoxy-D-xylulose 5-phosphate from D-glyceraldehyde 3-phosphate and pyruvate
Step 1 of 1: 1-deoxy-D-xylulose-5-phosphate synthase (EC 2.2.1.7). Genes: dxs (MNVM_36200, A0A7I7JT79)
  D-glyceraldehyde 3-phosphate + pyruvate + H(+) = 1-deoxy-D-xylulose 5-phosphate + CO2 [RHEA:12605]

Pathway: 1-deoxy-D-xylulose 5-phosphate biosynthesis (metabolic intermediate biosynthesis) in Mycobacterium novum.
